Glutathione biosynthesis in Pseudolabrys taiwanensis

Class: Sulfur metabolism. Proteins placed by automatic annotation (unreviewed entries).

Sub-pathway: glutathione from L-cysteine and L-glutamate
Step 2 of 2: glutathione synthase (EC 6.3.2.3). Genes: gshB (DW352_17745, A0A345ZZ60)
  gamma-L-glutamyl-L-cysteine + glycine + ATP = glutathione + ADP + phosphate + H(+) [RHEA:13557]
